A KEGG organism pathway
Organism: Collimonas arenae (Prokaryotes > Bacteria > Betaproteobacteria > Collimonas)
Genes are placed on KEGG's reference pathway by orthology. The organism may not use every step.

Genes
  LT85_2866: Transcription-repair coupling factor [K03723; EC 5.6.2.4]
  LT85_0463: Excinuclease ABC subunit A [K03701]
  LT85_1413: Excinuclease ABC subunit B [K03702]
  LT85_1713: Excinuclease ABC subunit C [K03703]
  LT85_0793: ATP-dependent DNA helicase UvrD/PcrA [K03657; EC 5.6.2.4]
  LT85_0798: DNA polymerase I [K02335; EC 2.7.7.7]
  LT85_3469: DNA ligase [K01972; EC 6.5.1.2]
  LT85_1491: DinG family ATP-dependent helicase [K10844; EC 5.6.2.3]

Name of this pathway: Nucleotide excision repair - Collimonas arenae
KEGG pathway care03420
Class: Genetic Information Processing > Replication and repair

Nucleotide excision repair (NER) is a mechanism to recognize and repair bulky DNA damage caused by compounds, environmental carcinogens, and exposure to UV-light. In humans hereditary defects in the NER pathway are linked to at least three diseases: xeroderma pigmentosum (XP), Cockayne syndrome (CS), and trichothiodystrophy (TTD). The repair of damaged DNA involves at least 30 polypeptides within two different sub-pathways of NER known as transcription-coupled repair (TCR-NER) and global genome repair (GGR-NER). TCR refers to the expedited repair of lesions located in the actively transcribed strand of genes by RNA polymerase II (RNAP II). In GGR-NER the first step of damage recognition involves XPC-hHR23B complex together with XPE complex (in prokaryotes, uvrAB complex). The following steps of GGR-NER and TCR-NER are similar.
